CTP biosynthesis via de novo pathway in Streptococcus acidominimus

Class: Pyrimidine metabolism. Proteins placed by automatic annotation (unreviewed entries).

Sub-pathway: UDP from UMP (UMPK route)
Step 1 of 1: UMP kinase (EC 2.7.4.22). Genes: pyrH (BU200_03345, A0A1Q8EEJ4)
  UMP + ATP = UDP + ADP [RHEA:24400]

Sub-pathway: CTP from UDP
Step 2 of 2: CTP synthase (glutamine hydrolyzing) (EC 6.3.4.2). Genes: pyrG (BU200_05035, A0A1Q8EDJ3)
  UTP + L-glutamine + ATP + H2O = CTP + L-glutamate + ADP + phosphate + 2 H(+) [RHEA:26426]
  UTP + NH4(+) + ATP = CTP + ADP + phosphate + 2 H(+) [RHEA:16597]
  L-glutamine + H2O = L-glutamate + NH4(+) [RHEA:15889]
